Valine, leucine, and isoleucine metabolism in Hyphomonas jannaschiana VP2
Subsystem of EMBL GEMs Hyphomonas jannaschiana VP2, a genome-scale metabolic model of Hyphomonas jannaschiana VP2. It holds 18 reactions and 16 genes.
The model file names no subsystems; reactions are grouped by the subsystem or pathway that their identifiers have in BiGG, VMH, KEGG or MetaCyc, so a group may be only a fragment of its pathway.

1. Acetolactate synthase, EC 2.2.1.6
   H+ + 2 Pyruvate -> (S)-2-Acetolactate + CO2  (cytosol)
   Genes: WP_035577398.1 and WP_035577403.1

2. Ketol-acid reductoisomerase (2,3-dihydroxy-3-methylbutanoate), EC 1.1.1.86
   (R)-2,3-Dihydroxy-3-methylbutanoate + NADP+ <-> (S)-2-Acetolactate + H+ + NADPH  (cytosol)
   Genes: WP_035577408.1

3. Dihydroxy-acid dehydratase (2,3-dihydroxy-3-methylbutanoate), EC 4.2.1.9
   (R)-2,3-Dihydroxy-3-methylbutanoate -> 3-Methyl-2-oxobutanoate + H2O  (cytosol)
   Genes: WP_035579907.1 or WP_051597377.1

4. 2-isopropylmalate synthase, EC 2.3.3.13
   3-Methyl-2-oxobutanoate + Acetyl-CoA + H2O -> 3-Carboxy-3-hydroxy-4-methylpentanoate + CoA + H+  (cytosol)
   Genes: WP_035577535.1

5. 2-isopropylmalate hydratase, EC 4.2.1.33
   2-Isopropylmaleate + H2O <-> 3-Carboxy-3-hydroxy-4-methylpentanoate  (cytosol)
   Genes: WP_035581261.1 or (WP_035581255.1 and WP_035581261.1)

6. Valine dehydrogenase, EC 1.4.1.23, 1.4.1.9
   H2O + NAD+ + L-Valine <-> 3-Methyl-2-oxobutanoate + H+ + NADH + Ammonium  (cytosol)
   Genes: WP_035576830.1

7. Valine transaminase, EC 2.6.1.6
   2-Oxoglutarate + L-Valine <-> 3-Methyl-2-oxobutanoate + L-Glutamate  (cytosol)
   Genes: WP_035580020.1 or WP_035583746.1

8. Isoleucine transaminase, EC 2.6.1.42
   2-Oxoglutarate + L-Isoleucine <-> (S)-3-Methyl-2-oxopentanoate + L-Glutamate  (cytosol)
   Genes: WP_035580020.1

9. Leucine transaminase, EC 2.6.1.67
   2-Oxoglutarate + L-Leucine <-> 4-Methyl-2-oxopentanoate + L-Glutamate  (cytosol)
   Genes: WP_035583746.1

10. Leucine transaminase (irreversible), EC 2.6.1.67
   4-Methyl-2-oxopentanoate + L-Glutamate -> 2-Oxoglutarate + L-Leucine  (cytosol)
   Genes: WP_035580020.1

11. L leucine dehydrogenase, EC 1.4.1.9
   H2O + L-Leucine + NAD+ <-> 4-Methyl-2-oxopentanoate + H+ + NADH + Ammonium  (cytosol)
   Genes: WP_035576830.1

12. 3-isopropylmalate dehydrogenase, EC 1.1.1.85
   3-Carboxy-2-hydroxy-4-methylpentanoate + NAD+ -> 3-Carboxy-4-methyl-2-oxopentanoate + H+ + NADH  (cytosol)
   Genes: WP_035581244.1

13. 2-Oxo-4-methyl-3-carboxypentanoate decarboxylation, EC 1.1.1.85
   3-Carboxy-4-methyl-2-oxopentanoate + H+ -> 4-Methyl-2-oxopentanoate + CO2  (cytosol)
   Genes: none (spontaneous)

14. 3-isopropylmalate dehydratase, EC 4.2.1.33
   3-Carboxy-2-hydroxy-4-methylpentanoate <-> 2-Isopropylmaleate + H2O  (cytosol)
   Genes: WP_035581261.1 or (WP_035581255.1 and WP_035581261.1)

15. L-threonine deaminase, EC 4.3.1.19
   L-Threonine -> 2-Oxobutanoate + Ammonium  (cytosol)
   Genes: WP_035581704.1 or WP_035582439.1 or WP_035584694.1 or WP_081814556.1

16. 2-aceto-2-hydroxybutanoate synthase, EC 2.2.1.6
   2-Oxobutanoate + H+ + Pyruvate -> (S)-2-Aceto-2-hydroxybutanoate + CO2  (cytosol)
   Genes: WP_035577398.1 and WP_035577403.1

17. Ketol-acid reductoisomerase (2-Acetolactate), EC 1.1.1.86
   (S)-2-Aceto-2-hydroxybutanoate + H+ + NADPH <-> (R)-2,3-Dihydroxy-3-methylpentanoate + NADP+  (cytosol)
   Genes: WP_035577408.1

18. Dihydroxy-acid dehydratase (2,3-dihydroxy-3-methylpentanoate), EC 4.2.1.9
   (R)-2,3-Dihydroxy-3-methylpentanoate -> (S)-3-Methyl-2-oxopentanoate + H2O  (cytosol)
   Genes: WP_035579907.1 or WP_051597377.1